A KEGG organism pathway
Organism: Pediococcus damnosus (Prokaryotes > Bacteria > Bacilli > Pediococcus)
Derived from the reference map by orthology, which does not show that the pathway is active here.
Only part of this genome's gene assignments is listed here.

[Reactions]
Adenylyl-[sulfur-carrier protein] => Thiocarboxy-[sulfur-carrier protein]. [Enzyme]-S-sulfanylcysteine + Adenylyl-[sulfur-carrier protein] + Reduced acceptor <=> AMP + Thiocarboxy-[sulfur-carrier protein] + [Enzyme]-cysteine + Acceptor (R07461, EC 2.8.1.4). Catalysed by tRNA uracil 4-sulfurtransferase: ADU72_1773.

This pathway is Thiamine metabolism - Pediococcus damnosus.
KEGG pathway pdm00730
Class: Metabolism > Metabolism of cofactors and vitamins
